Pathway: Protein export - Ferrimonas balearica
KEGG pathway fbl03060
Organism: Ferrimonas balearica (Prokaryotes > Bacteria > other Gammaproteobacteria > Ferrimonas)
The steps and any description are KEGG's general ones. This genome's genes are matched to them by orthology.
Class: Genetic Information Processing > Folding, sorting and degradation

## Genes
Fbal_0289: protein translocase subunit secY/sec61 alpha [K03076]
Fbal_0245: protein translocase subunit secE/sec61 gamma [K03073]
Fbal_2877: protein translocase subunit secG [K03075]
Fbal_2129: protein-export membrane protein SecD [K03072]
Fbal_2775: protein-export membrane protein SecD [K03072]
Fbal_2130: protein-export membrane protein SecF [K03074]
Fbal_2774: protein translocase subunit secF [K03074]
Fbal_2776: protein translocase subunit yajC [K03210]
Fbal_3800: protein translocase subunit yidC [K03217]
Fbal_0355: protein translocase subunit secA [K03070; EC 7.4.2.8]
Fbal_3754: protein translocase subunit secB [K03071]
Fbal_0738: signal recognition particle subunit FFH/SRP54 (srp54) [K03106; EC 3.6.5.4]
Fbal_3764: signal recognition particle-docking protein FtsY [K03110]
Fbal_3550: twin-arginine translocation protein, TatA/E family subunit [K03116]
Fbal_3551: twin-arginine translocation protein, TatB subunit [K03117]
Fbal_3552: Sec-independent protein translocase TatC [K03118]
Fbal_0729: signal peptidase I [K03100; EC 3.4.21.89]
Fbal_0784: signal peptidase II [K03101; EC 3.4.23.36]
